A KEGG organism pathway
Organism: Oncorhynchus mykiss (rainbow trout) (Eukaryotes > Animals > Fishes > other Teleostei) (part 2 of 2)
Genes are placed on KEGG's reference pathway by orthology. The organism may not use every step.

## Genes
* grm5b (110507213): metabotropic glutamate receptor 5-like [K04604]
* 110502014: gastrin-releasing peptide receptor [K04169]
* 110496914: gastrin-releasing peptide receptor [K04169]
* 110504602: gastrin-releasing peptide receptor-like [K04169]
* 118941041: gastrin-releasing peptide receptor-like [K04169]
* hrh1 (110528659): histamine H1 receptor [K04149]
* 110504500: histamine H1 receptor-like [K04149]
* htr2aa (110501737): 5-hydroxytryptamine receptor 2A [K04157]
* 110534160: 5-hydroxytryptamine receptor 2A [K04157]
* 110510158: 5-hydroxytryptamine receptor 2A-like [K04157]
* 110524009: 5-hydroxytryptamine receptor 2B [K04157]
* htr2b (110531039): 5-hydroxytryptamine receptor 2B [K04157]
* 110531418: 5-hydroxytryptamine receptor 2C isoform X1 [K04157]
* htr2cl1 (110500335): 5-hydroxytryptamine (serotonin) receptor 2C, G protein-coupled-like 1 [K04157]
* 110520346: 5-hydroxytryptamine receptor 2A [K04157]
* lhcgr (100135989): luteinizing hormone/choriogonadotropin receptor precursor [K04248]
* 110503041: lutropin-choriogonadotropic hormone receptor-like [K04248]
* 110498786: lutropin-choriogonadotropic hormone receptor [K04248]
* 110491170: neurotensin receptor type 1-like [K04211]
* ntsr1 (110532249): neurotensin receptor type 1 [K04211]
* 110528164: isotocin receptor-like [K04229]
* 110528335: isotocin receptor [K04229]
* 110494090: isotocin receptor-like [K04229]
* 110494264: isotocin receptor [K04229]
* 110521386: arg8-vasotocin receptor [K04226]
* 110490216: arg8-vasotocin receptor-like [K04226]
* avpr1aa (110493358): arg8-vasotocin receptor [K04226]
* 110500250: arg8-vasotocin receptor [K04226]
* 110508159: leukotriene B4 receptor 1-like [K04297]
* ltb4r2b (110530574): leukotriene B4 receptor 2b [K04297]
* 110531561: leukotriene B4 receptor 2 [K04297]
* 110500837: leukotriene B4 receptor 1 [K04297]
* 110498153: platelet-activating factor receptor [K04279]
* ptafr (110505282): platelet-activating factor receptor [K04279]
* 110485683: prostaglandin E2 receptor EP1 subtype [K04258]
* 110538288: prostaglandin E2 receptor EP1 subtype [K04258]
* 110538688: prostaglandin E2 receptor EP1 subtype-like [K04258]
* 110486501: prostaglandin E2 receptor EP1 subtype isoform X2 [K04258]
* 110487554: prostaglandin E2 receptor EP1 subtype-like [K04258]
* 118940357: prostaglandin E2 receptor EP1 subtype-like [K04258]
* ptger3 (110521939): prostaglandin E2 receptor EP3 subtype [K04260]
* ptgfr (110537262): prostaglandin F2-alpha receptor [K04262]
* bdkrb1 (100136234): B1 bradykinin receptor [K03916]
* 110529792: B2 bradykinin receptor [K03916]
* 110498337: B2 bradykinin receptor-like [K03916]
* 110505715: B2 bradykinin receptor [K03916]
* 110520988: B2 bradykinin receptor-like [K03916]
* 110509316: substance-P receptor-like [K04222]
* 110536266: substance-P receptor [K04222]
* 110523399: substance-P receptor [K04222]
* 110525881: substance-P receptor-like [K04222]
* tacr2 (110502732): substance-K receptor [K04223]
* 110499408: neuromedin-K receptor isoform X1 [K04223]
* 110534383: neuromedin-K receptor-like isoform X1 [K04224]
* 110497469: neuromedin-K receptor-like [K04224]
* 110497511: neuromedin-K receptor [K04224]
* 110517683: neuromedin-K receptor [K04224]
* 110533148: neuromedin-K receptor-like [K04224]
* 110524020: thromboxane A2 receptor-like isoform X1 [K04264]
* 110533608: thromboxane A2 receptor isoform X1 [K04264]
* trhrb (110496060): thyrotropin-releasing hormone receptor b [K04282]
* 110489825: thyrotropin-releasing hormone receptor [K04282]
* 110492125: thyrotropin-releasing hormone receptor [K04282]
* 110518733: thyrotropin-releasing hormone receptor-like [K04282]
* 110532537: thyrotropin-releasing hormone receptor-like [K04282]
* 110519951: thyrotropin-releasing hormone receptor [K04282]
* 110494458: thyrotropin-releasing hormone receptor-like [K04282]
* 110501610: cholecystokinin receptor [K04194]
* 110527593: cholecystokinin receptor-like [K04194]
* cckbra (110495978): cholecystokinin receptor [K04194]
* 110531887: cholecystokinin receptor type A-like [K04194]
* cckar (110500753): cholecystokinin receptor type A [K04194]
* cxcr4b (110501543): C-X-C chemokine receptor type 4 [K04189]
* 110530627: C-X-C chemokine receptor type 4 [K04189]
* 110516585: C-X-C chemokine receptor type 4 [K04189]
* 110520024: CXC chemokine receptor [K04189]
* 110535781: guanine nucleotide-binding protein G(q) subunit alpha [K04634]
* 110537041: guanine nucleotide-binding protein G(q) subunit alpha isoform X1 [K04634]
* 110525384: guanine nucleotide-binding protein G(q) subunit alpha [K04634]
* 110524330: guanine nucleotide-binding protein subunit alpha-11 isoform X1 [K04634]
* 110521465: guanine nucleotide-binding protein subunit alpha-11 isoform X5 [K04635]
* 110495735: guanine nucleotide-binding protein subunit alpha-11 isoform X1 [K04635]
* 110528895: guanine nucleotide-binding protein subunit alpha-11 isoform X1 [K04635]
* 110535784: guanine nucleotide-binding protein subunit alpha-14 [K04636]
* 110525385: guanine nucleotide-binding protein subunit alpha-14-like [K04636]
* 110521467: guanine nucleotide-binding protein subunit alpha-11 isoform X1 [K04637]
* 110524331: guanine nucleotide-binding protein subunit alpha-14 isoform X1 [K04637]
* egf (110505117): pro-epidermal growth factor [K04357]
* tgfa (110528319): protransforming growth factor alpha [K08774]
* 110494101: protransforming growth factor alpha-like [K08774]
* 100136119: platelet-derived growth factor subunit A [K04359]
* 110485559: platelet-derived growth factor subunit A-like isoform X1 [K04359]
* 110518436: platelet-derived growth factor subunit A-like [K04359]
* 118938428: platelet-derived growth factor subunit A-like isoform X1 [K04359]
* 118938189: transcription factor SPT20 homolog isoform X1 [K17386]
* 118940333: transcription factor SPT20 homolog isoform X1 [K17386]
* 110488931: platelet-derived growth factor C [K05450]
* pdgfd (110503174): platelet-derived growth factor D [K05450]
* pdgfc (110505128): platelet-derived growth factor C [K05450]
* 110507975: platelet-derived growth factor D [K05450]
* fgf1a (110489170): putative fibroblast growth factor 1 isoform X1 [K18496]
* 110533350: putative fibroblast growth factor 1 [K18496]
* 100136280: FGF2 [K18497]
* fgf2 (110505088): fibroblast growth factor 2 isoform X1 [K18497]
* 110521418: fibroblast growth factor 10-like [K04358]
* fgf8a (110527844): fibroblast growth factor 8 isoform X1 [K04358]
* fgf18a (110488704): fibroblast growth factor 18 isoform X2 [K04358]
* 110534795: fibroblast growth factor 20-like [K04358]
* 110535103: fibroblast growth factor 10-like [K04358]
* 118964810: fibroblast growth factor 5-like [K04358]
* fgf24 (110488896): fibroblast growth factor 18 [K04358]
* 110495111: fibroblast growth factor 8b-like isoform X1 [K04358]
* 110502398: fibroblast growth factor 8 isoform X1 [K04358]
* 118965066: fibroblast growth factor 5-like [K04358]
* 110535864: fibroblast growth factor 17 [K04358]
* 110490409: fibroblast growth factor 4B [K04358]
* 110523475: fibroblast growth factor 6 [K04358]
* 110536655: fibroblast growth factor 5-like [K04358]
* 110536821: fibroblast growth factor 18 [K04358]
* fgf10a (110523800): fibroblast growth factor 10 [K04358]
* fgf10a (110537129): fibroblast growth factor 10a [K04358]
* fgf20b (110504706): fibroblast growth factor 20b [K04358]
* 110504898: fibroblast growth factor 18-like [K04358]
* 110505093: fibroblast growth factor 18 isoform X1 [K04358]
* 110524271: fibroblast growth factor 10 isoform X1 [K04358]
* 110524575: fibroblast growth factor 3 [K04358]
* 110524584: fibroblast growth factor 4B-like [K04358]
* 110498346: fibroblast growth factor 6 isoform X1 [K04358]
* fgf9 (110505284): fibroblast growth factor 4A [K04358]
* 110525002: fibroblast growth factor 5-like [K04358]
* 110525027: fibroblast growth factor 10-like [K04358]
* 110485763: fibroblast growth factor 8b isoform X1 [K04358]
* 110506225: fibroblast growth factor 3-like [K04358]
* 110506338: fibroblast growth factor 4B [K04358]
* 110518431: fibroblast growth factor 7 [K04358]
* fgf17 (110525479): fibroblast growth factor 17 [K04358]
* 110499942: fibroblast growth factor 3-like [K04358]
* fgf16 (110518584): fibroblast growth factor 16 [K04358]
* 110519217: fibroblast growth factor 7 [K04358]
* 110500071: fibroblast growth factor 4B [K04358]
* fgf3 (110526224): fibroblast growth factor 3 [K04358]
* 110526226: fibroblast growth factor 4B [K04358]
* 118938768: fibroblast growth factor 16-like [K04358]
* 110533896: fibroblast growth factor 18 [K04358]
* 110533914: fibroblast growth factor 4B-like [K04358]
* 118941415: fibroblast growth factor 20-like [K04358]
* fgf19 (110526225): fibroblast growth factor 19 [K22603]
* fgf21 (110491648): fibroblast growth factor 21 [K22429]
* 110523481: fibroblast growth factor 23 [K22428]
* 110490854: fibroblast growth factor 23-like [K22428]
* 110498357: fibroblast growth factor 23 isoform X1 [K22428]
* 110500073: fibroblast growth factor 23 [K22428]
* vegfba (110489071): vascular endothelial growth factor A [K05448]
* vegfab (110522314): vascular endothelial growth factor A-A isoform X1 [K05448]
* vegf (100136118): vascular endothelial growth factor precursor [K05448]
* 110490183: vascular endothelial growth factor A-A isoform X1 [K05448]
* 110529696: vascular endothelial growth factor A-A isoform X1 [K05448]
* 110504679: vascular endothelial growth factor A isoform X1 [K05448]
* 110534180: vascular endothelial growth factor C [K05449]
* 110534482: vascular endothelial growth factor C [K05449]
* vegfd (110495412): vascular endothelial growth factor D [K05449]
* 110522577: vascular endothelial growth factor D [K05449]
* 110510188: vascular endothelial growth factor C [K05449]
* vegfc (110497395): vascular endothelial growth factor C [K05449]
* 110515522: nerve growth factor-like [K02582]
* ngfa (110533299): neurotrophin-7 [K02582]
* ngfb (110527108): nerve growth factor [K02582]
* ngfb (118940497): nerve growth factor-like [K02582]
* hgfb (110521571): hepatocyte growth factor [K05460]
* 110496163: hepatocyte growth factor [K05460]
* hgfa (118938825): hepatocyte growth factor a [K05460]
* 110501011: hepatocyte growth factor [K05460]
* 110527807: hepatocyte growth factor-like protein [K23441]
* 110494656: hepatocyte growth factor-like protein [K23441]
* gdnfa (110523765): glial cell line-derived neurotrophic factor [K05452]
* 110537158: glial cell line-derived neurotrophic factor-like [K05452]
* gdnfb (101268965): glial cell line-derived neurotrophic factor precursor [K05452]
* 110508550: epidermal growth factor receptor [K04361; EC 2.7.10.1]
* 110535279: melanoma receptor tyrosine-protein kinase [K04361; EC 2.7.10.1]
* 110489727: melanoma receptor tyrosine-protein kinase isoform X1 [K04361; EC 2.7.10.1]
* 110530977: epidermal growth factor receptor [K04361; EC 2.7.10.1]
* erbb2 (110491754): receptor tyrosine-protein kinase erbB-2 [K05083; EC 2.7.10.1]
* 110528126: receptor tyrosine-protein kinase erbB-3-like isoform X2 [K05084; EC 2.7.10.1]
* 110491976: receptor tyrosine-protein kinase erbB-3 isoform X1 [K05084; EC 2.7.10.1]
* 110532688: receptor tyrosine-protein kinase erbB-3 [K05084; EC 2.7.10.1]
* 110494311: receptor tyrosine-protein kinase erbB-3 isoform X1 [K05084; EC 2.7.10.1]
* 110502092: receptor tyrosine-protein kinase erbB-4 [K05085; EC 2.7.10.1]
* 110510737: receptor tyrosine-protein kinase erbB-4-like [K05085; EC 2.7.10.1]
* erbb4b (110504365): receptor tyrosine-protein kinase erbB-4 [K05085; EC 2.7.10.1]
* 110515808: receptor tyrosine-protein kinase erbB-4 isoform X1 [K05085; EC 2.7.10.1]
* pdgfra (110521671): platelet-derived growth factor receptor alpha [K04363; EC 2.7.10.1]
* 110523003: platelet-derived growth factor receptor alpha [K04363; EC 2.7.10.1]
* 110534178: platelet-derived growth factor receptor beta isoform X1 [K05089; EC 2.7.10.1]
* pdgfrb (110488623): platelet-derived growth factor receptor beta isoform X1 [K05089; EC 2.7.10.1]
* 110504831: platelet-derived growth factor receptor beta isoform X1 [K05089; EC 2.7.10.1]
* fgfr1b (110509647): fibroblast growth factor receptor 1b isoform X1 [K04362; EC 2.7.10.1]
* fgfr1a (110535999): fibroblast growth factor receptor 1-A isoform X1 [K04362; EC 2.7.10.1]
* 110523426: fibroblast growth factor receptor 1-A [K04362; EC 2.7.10.1]
* 110537233: fibroblast growth factor receptor homolog 1-like isoform X2 [K04362; EC 2.7.10.1]
* 110525633: fibroblast growth factor receptor 1-A isoform X1 [K04362; EC 2.7.10.1]
* 110533886: fibroblast growth factor receptor homolog 1 isoform X1 [K04362; EC 2.7.10.1]
* 110491806: fibroblast growth factor receptor 2 isoform X1 [K05093; EC 2.7.10.1]
* 110525582: fibroblast growth factor receptor 2 isoform X1 [K05093; EC 2.7.10.1]
* fgfr3 (110519382): fibroblast growth factor receptor 3 isoform X1 [K05094; EC 2.7.10.1]
* 110534879: fibroblast growth factor receptor 4 isoform X1 [K05095; EC 2.7.10.1]
* fgfr4 (110537527): fibroblast growth factor receptor 4 [K05095; EC 2.7.10.1]
* flt3 (110535338): LOW QUALITY PROTEIN: vascular endothelial growth factor receptor 1 [K05096; EC 2.7.10.1]
* 110489662: vascular endothelial growth factor receptor 1 isoform X1 [K05096; EC 2.7.10.1]
* 100136647: vascular endothelial growth factor receptor kdr-like [K05096; EC 2.7.10.1]
* 110487730: vascular endothelial growth factor receptor kdr-like [K05096; EC 2.7.10.1]
* flt4 (110515335): vascular endothelial growth factor receptor 3 isoform X1 [K05097; EC 2.7.10.1]
* 110487799: vascular endothelial growth factor receptor 3 isoform X1 [K05097; EC 2.7.10.1]
* kdr (110521673): vascular endothelial growth factor receptor 2 isoform X1 [K05098; EC 2.7.10.1]
* 110503966: high affinity nerve growth factor receptor isoform X1 [K03176; EC 2.7.10.1]
* ntrk1 (110487707): high affinity nerve growth factor receptor isoform X1 [K03176; EC 2.7.10.1]
* 110535778: BDNF/NT-3 growth factors receptor isoform X1 [K04360; EC 2.7.10.1]
* ntrk2b (110523884): neurotrophic tyrosine kinase, receptor, type 2b [K04360; EC 2.7.10.1]
* 110537044: BDNF/NT-3 growth factors receptor [K04360; EC 2.7.10.1]
* ntrk2a (110525378): neurotrophic tyrosine kinase, receptor, type 2a isoform X1 [K04360; EC 2.7.10.1]
* 110510575: NT-3 growth factor receptor isoform X1 [K05101; EC 2.7.10.1]
* 110512363: NT-3 growth factor receptor-like [K05101; EC 2.7.10.1]
* ntrk3b (110513060): NT-3 growth factor receptor isoform X1 [K05101; EC 2.7.10.1]
* ntrk3a (110493835): NT-3 growth factor receptor isoform X3 [K05101; EC 2.7.10.1]
* met (110502318): hepatocyte growth factor receptor isoform X1 [K05099; EC 2.7.10.1]
* 110532382: hepatocyte growth factor receptor [K05099; EC 2.7.10.1]
* mst1ra (110527786): macrophage-stimulating protein receptor [K05100; EC 2.7.10.1]
* 110494670: macrophage-stimulating protein receptor [K05100; EC 2.7.10.1]
* 110527888: macrophage-stimulating protein receptor [K05100; EC 2.7.10.1]
* mst1rb (110494579): macrophage-stimulating protein receptor [K05100; EC 2.7.10.1]
* 110502270: proto-oncogene tyrosine-protein kinase receptor Ret isoform X1 [K05126; EC 2.7.10.1]
* ret (110526355): proto-oncogene tyrosine-protein kinase receptor Ret isoform X1 [K05126; EC 2.7.10.1]
* 110530952: uncharacterized protein LOC110530952 [K10784]
* 110498416: Ig lambda chain C region [K10785]
* 110505949: M1-specific T cell receptor beta chain-like [K10785]
* 110519337: M1-specific T cell receptor beta chain-like [K10785]
* plcd4b (110501571): 1-phosphatidylinositol 4,5-bisphosphate phosphodiesterase delta-4 [K05857; EC 3.1.4.11]
* plcd1a (110535145): 1-phosphatidylinositol 4,5-bisphosphate phosphodiesterase delta-1 isoform X1 [K05857; EC 3.1.4.11]
* 110489513: 1-phosphatidylinositol 4,5-bisphosphate phosphodiesterase delta-1 isoform X1 [K05857; EC 3.1.4.11]
* plcd3b (110491724): 1-phosphatidylinositol 4,5-bisphosphate phosphodiesterase delta-3-A isoform X1 [K05857; EC 3.1.4.11]
* 110530835: 1-phosphatidylinositol 4,5-bisphosphate phosphodiesterase delta-1 isoform X1 [K05857; EC 3.1.4.11]
* 110486211: 1-phosphatidylinositol 4,5-bisphosphate phosphodiesterase delta-3-A [K05857; EC 3.1.4.11]
* 110538951: 1-phosphatidylinositol 4,5-bisphosphate phosphodiesterase delta-3-A-like isoform X1 [K05857; EC 3.1.4.11]
* 110520009: 1-phosphatidylinositol 4,5-bisphosphate phosphodiesterase delta-4 isoform X1 [K05857; EC 3.1.4.11]
* plcd4a (110527520): 1-phosphatidylinositol 4,5-bisphosphate phosphodiesterase delta-4 isoform X1 [K05857; EC 3.1.4.11]
* 110522448: 1-phosphatidylinositol 4,5-bisphosphate phosphodiesterase beta-4 isoform X1 [K05858; EC 3.1.4.11]
* 110529235: 1-phosphatidylinositol 4,5-bisphosphate phosphodiesterase beta-4 isoform X1 [K05858; EC 3.1.4.11]
* 110529236: 1-phosphatidylinositol 4,5-bisphosphate phosphodiesterase beta-1 isoform X1 [K05858; EC 3.1.4.11]
* 110510780: LOW QUALITY PROTEIN: 1-phosphatidylinositol 4,5-bisphosphate phosphodiesterase beta-3 [K05858; EC 3.1.4.11]
* 110497805: 1-phosphatidylinositol 4,5-bisphosphate phosphodiesterase beta-1 isoform X1 [K05858; EC 3.1.4.11]
* 110505469: 1-phosphatidylinositol 4,5-bisphosphate phosphodiesterase beta-2 [K05858; EC 3.1.4.11]
* 110505652: 1-phosphatidylinositol 4,5-bisphosphate phosphodiesterase beta-1 isoform X1 [K05858; EC 3.1.4.11]
* plcb3 (110500326): 1-phosphatidylinositol 4,5-bisphosphate phosphodiesterase beta-3 isoform X1 [K05858; EC 3.1.4.11]
* 110521072: 1-phosphatidylinositol 4,5-bisphosphate phosphodiesterase beta-1 isoform X1 [K05858; EC 3.1.4.11]
* 110523019: 1-phosphatidylinositol 4,5-bisphosphate phosphodiesterase gamma-1 [K01116; EC 3.1.4.11]
* plcg1 (110492526): 1-phosphatidylinositol 4,5-bisphosphate phosphodiesterase gamma-1 isoform X1 [K01116; EC 3.1.4.11]
* plcg2 (100136053): 1-phosphatidylinositol 4,5-bisphosphate phosphodiesterase gamma-2 [K05859; EC 3.1.4.11]
* 110502617: 1-phosphatidylinositol 4,5-bisphosphate phosphodiesterase epsilon-1 isoform X1 [K05860; EC 3.1.4.11]
* 110491405: 1-phosphatidylinositol 4,5-bisphosphate phosphodiesterase epsilon-1 isoform X1 [K05860; EC 3.1.4.11]
* 110530522: 1-phosphatidylinositol 4,5-bisphosphate phosphodiesterase epsilon-1 [K05860; EC 3.1.4.11]
* plce1 (110499006): 1-phosphatidylinositol 4,5-bisphosphate phosphodiesterase epsilon-1 isoform X1 [K05860; EC 3.1.4.11]
* itpr1b (110527884): LOW QUALITY PROTEIN: inositol 1,4,5-trisphosphate receptor type 1 [K04958]
* 110528182: inositol 1,4,5-trisphosphate receptor type 1 isoform X9 [K04958]
* 110494246: inositol 1,4,5-trisphosphate receptor type 1 isoform X1 [K04958]
* 110494585: inositol 1,4,5-trisphosphate receptor type 1 isoform X1 [K04958]
* 110522681: inositol 1,4,5-trisphosphate receptor type 2 isoform X1 [K04959]
* 110497694: inositol 1,4,5-trisphosphate receptor type 2 isoform X1 [K04959]
* 110492618: inositol 1,4,5-trisphosphate receptor type 3 isoform X1 [K04960]
* 110532282: inositol 1,4,5-trisphosphate receptor type 3 [K04960]
* 110489876: ADP-ribosyl cyclase/cyclic ADP-ribose hydrolase 1 [K01242; EC 3.2.2.6, 2.4.99.20]
* 110489879: ADP-ribosyl cyclase/cyclic ADP-ribose hydrolase 1 [K01242; EC 3.2.2.6, 2.4.99.20]
* tpcn1 (110536131): two pore calcium channel protein 1 isoform X1 [K16896]
* 110525757: two pore calcium channel protein 1 isoform X1 [K16896]
* tpcn2 (110506399): two pore calcium channel protein 2 [K14077]
* 110526229: two pore calcium channel protein 2 [K14077]
* 110538285: mucolipin-1 isoform X1 [K04992]
* 110485962: mucolipin-1 [K04992]
* 110486502: mucolipin-1 isoform X1 [K04992]
* 110493683: mucolipin-1 isoform X1 [K04992]
* mcoln2 (110521962): mucolipin-2 isoform X1 [K04993]
* mcoln3a (110508541): mucolipin-3 [K04994]
* mcoln3b (110524709): mucolipin-3 isoform X1 [K04994]
* 110536658: sphingosine kinase 2 [K04718; EC 2.7.1.91]
* 110485951: sphingosine kinase 1 [K04718; EC 2.7.1.91]
* 110538514: sphingosine kinase 2 [K04718; EC 2.7.1.91]
* 110486550: sphingosine kinase 1-like [K04718; EC 2.7.1.91]
* 110493671: sphingosine kinase 1 [K04718; EC 2.7.1.91]
* sphk2 (110520823): sphingosine kinase 2 [K04718; EC 2.7.1.91]
* mcu (110492808): calcium uniporter protein, mitochondrial [K20858]
* 110518228: calcium uniporter protein, mitochondrial-like [K20858]
* 110537731: voltage-dependent anion-selective channel protein 1 [K05862]
* 110533382: voltage-dependent anion-selective channel protein 1 [K05862]
* vdac2 (110502625): voltage-dependent anion-selective channel protein 2 [K15040]
* 110502815: voltage-dependent anion-selective channel protein 2 [K15040]
* 110530588: voltage-dependent anion-selective channel protein 2 [K15040]
* 110499468: voltage-dependent anion-selective channel protein 2 [K15040]
* vdac3 (110536186): voltage-dependent anion-selective channel protein 2 isoform X3 [K15041]
* zgc:56235 (110523828): voltage-dependent anion-selective channel protein 2 isoform X2 [K15041]
* 110537096: voltage-dependent anion-selective channel protein 2 isoform X1 [K15041]
* 110525814: voltage-dependent anion-selective channel protein 2 isoform X1 [K15041]
* slc25a4 (110534290): ADP/ATP translocase 1 [K05863]
* slc25a5 (110488772): ADP/ATP translocase 2 [K05863]
* si:dkey-251i10.1 (100301662): uncharacterized protein LOC100038774 homolog [K05863]
* 110497493: ADP/ATP translocase 2 [K05863]
* 110504971: ADP/ATP translocase 2 [K05863]
* 110534108: ADP/ATP translocase 2 [K05863]
* 110491219: peptidyl-prolyl cis-trans isomerase A [K09565; EC 5.2.1.8]
* ppifa (110530420): peptidylprolyl isomerase Fa isoform X1 [K09565; EC 5.2.1.8]
* 110499517: peptidyl-prolyl cis-trans isomerase A [K09565; EC 5.2.1.8]
* 100136178: troponin C [K05865]
* 110492266: troponin C, slow skeletal and cardiac muscles [K05865]
* tnnc1a (110532000): troponin C type 1a (slow) isoform X1 [K05865]
* 110492628: troponin C, skeletal muscle [K12042]
* 110492629: troponin C, skeletal muscle isoform X2 [K12042]
* 110532266: troponin C, skeletal muscle [K12042]
* 118944415: calmodulin-like protein 4 [K02183]
* 110502333: calmodulin-1 [K02183]
* 110522561: calmodulin-1 isoform X1 [K02183]
* 110509958: calmodulin-1 isoform X1 [K02183]
* 110503503: calmodulin-1 [K02183]
* 110529767: calmodulin-1 [K02183]
* 110497737: calmodulin-1 [K02183]
* calml4b (110491789): calmodulin-like protein 4 isoform X1 [K02183]
* calm1a (110505729): calmodulin-1a [K02183]
* calm3a (110507424): calmodulin 3a (phosphorylase kinase, delta) [K02183]
* calml4a (110526758): calmodulin-like protein 4 isoform X1 [K02183]
* calm2a (110527080): calmodulin 2a (phosphorylase kinase, delta) [K02183]
* 110533970: calmodulin-1 isoform X1 [K02183]
* phkg2 (110491588): phosphorylase b kinase gamma catalytic chain, liver/testis isoform [K00871; EC 2.7.11.19]
* phkg1a (110507716): phosphorylase kinase, gamma 1a (muscle) [K00871; EC 2.7.11.19]
* phka2 (110496992): phosphorylase b kinase regulatory subunit alpha, liver isoform isoform X1 [K07190]
* phka2 (110514320): phosphorylase b kinase regulatory subunit alpha, liver isoform isoform X1 [K07190]
* phkb (110506355): phosphorylase b kinase regulatory subunit beta isoform X1 [K07190]
* 110526270: phosphorylase b kinase regulatory subunit beta isoform X1 [K07190]
* phka1a (110532906): phosphorylase b kinase regulatory subunit alpha, skeletal muscle isoform isoform X1 [K07190]
* 110491700: LOW QUALITY PROTEIN: myosin light chain kinase, smooth muscle [K00907; EC 2.7.11.18]
* 110501531: myosin light chain kinase, smooth muscle isoform X1 [K00907; EC 2.7.11.18]
* 110508620: myosin light chain kinase 2, skeletal/cardiac muscle isoform X1 [K00907; EC 2.7.11.18]
* 110521751: myosin light chain kinase 3 isoform X1 [K00907; EC 2.7.11.18]
* mylk4a (110530443): myosin light chain kinase 2, skeletal/cardiac muscle isoform X1 [K00907; EC 2.7.11.18]
* mylk4b (110524657): myosin light chain kinase family member 4 isoform X1 [K00907; EC 2.7.11.18]
* 110538202: myosin light chain kinase, smooth muscle [K00907; EC 2.7.11.18]
* mylk2 (110492284): myosin light chain kinase 2, skeletal/cardiac muscle [K00907; EC 2.7.11.18]
* 110486267: myosin light chain kinase, smooth muscle isoform X1 [K00907; EC 2.7.11.18]
* 110506364: myosin light chain kinase 3 isoform X1 [K00907; EC 2.7.11.18]
* 110520040: myosin light chain kinase, smooth muscle isoform X1 [K00907; EC 2.7.11.18]
* mylk3 (110526266): myosin light chain kinase 3 isoform X1 [K00907; EC 2.7.11.18]
* 110528342: calcium/calmodulin-dependent protein kinase type 1-like [K08794; EC 2.7.11.17]
* 110529013: calcium/calmodulin-dependent protein kinase type 1G-like [K08794; EC 2.7.11.17]
* camk1b (100136667): calcium/calmodulin-dependent protein kinase Ib [K08794; EC 2.7.11.17]
* 110490344: calcium/calmodulin-dependent protein kinase type 1D [K08794; EC 2.7.11.17]
* 110492050: calcium/calmodulin-dependent protein kinase type 1D isoform X1 [K08794; EC 2.7.11.17]
* 110525010: calcium/calmodulin-dependent protein kinase type 1D isoform X1 [K08794; EC 2.7.11.17]
* 110493202: calcium/calmodulin-dependent protein kinase type 1D isoform X1 [K08794; EC 2.7.11.17]
* camk1da (110500140): calcium/calmodulin-dependent protein kinase type 1D isoform X1 [K08794; EC 2.7.11.17]
* 110500328: calcium/calmodulin-dependent protein kinase type 1D [K08794; EC 2.7.11.17]
* camk1a (110494085): calcium/calmodulin-dependent protein kinase type 1 [K08794; EC 2.7.11.17]
* 110494482: calcium/calmodulin-dependent protein kinase type 1 isoform X2 [K08794; EC 2.7.11.17]
* 110534177: calcium/calmodulin-dependent protein kinase type II subunit alpha isoform X1 [K04515; EC 2.7.11.17]
* 110502444: calcium/calmodulin-dependent protein kinase type II subunit gamma isoform X1 [K04515; EC 2.7.11.17]
* camk2g2 (110528479): calcium/calmodulin-dependent protein kinase type II subunit gamma isoform X1 [K04515; EC 2.7.11.17]
* 110509551: calcium/calmodulin-dependent protein kinase type II subunit beta isoform X1 [K04515; EC 2.7.11.17]
* camk2a (110510184): calcium/calmodulin-dependent protein kinase type II subunit alpha isoform X1 [K04515; EC 2.7.11.17]
* camk2b2 (110523332): calcium/calmodulin-dependent protein kinase type II subunit beta isoform X1 [K04515; EC 2.7.11.17]
* 110536395: calcium/calmodulin-dependent protein kinase type II subunit gamma isoform X1 [K04515; EC 2.7.11.17]
* 110491356: calcium/calmodulin-dependent protein kinase type II subunit delta isoform X1 [K04515; EC 2.7.11.17]
* 110512934: calcium/calmodulin-dependent protein kinase type II delta 2 chain isoform X1 [K04515; EC 2.7.11.17]
* 110498949: calcium/calmodulin-dependent protein kinase type II subunit gamma isoform X1 [K04515; EC 2.7.11.17]
* camk2d1 (110531869): calcium/calmodulin-dependent protein kinase type II delta 1 chain isoform X5 [K04515; EC 2.7.11.17]
* camk2b1 (110526035): calcium/calmodulin-dependent protein kinase type II subunit beta isoform X1 [K04515; EC 2.7.11.17]
* 118936807: calcium/calmodulin-dependent protein kinase type II delta 2 chain isoform X1 [K04515; EC 2.7.11.17]
* 110500890: calcium/calmodulin-dependent protein kinase type II subunit delta isoform X1 [K04515; EC 2.7.11.17]
* camk4 (110523883): calcium/calmodulin-dependent protein kinase type IV [K05869; EC 2.7.11.17]
* 110537048: calcium/calmodulin-dependent protein kinase type IV [K05869; EC 2.7.11.17]
* 110524086: calcium/calmodulin-dependent protein kinase type IV [K05869; EC 2.7.11.17]
* 110486637: calcium/calmodulin-dependent protein kinase type IV [K05869; EC 2.7.11.17]
* ppp3cb (110489092): serine/threonine-protein phosphatase 2B catalytic subunit beta isoform isoform X1 [K04348; EC 3.1.3.16]
* 110536272: serine/threonine-protein phosphatase 2B catalytic subunit gamma isoform isoform X1 [K04348; EC 3.1.3.16]
* ppp3ca (110510109): serine/threonine-protein phosphatase 2B catalytic subunit alpha isoform isoform X1 [K04348; EC 3.1.3.16]
* 110537109: serine/threonine-protein phosphatase 2B catalytic subunit gamma isoform isoform X1 [K04348; EC 3.1.3.16]
* 110504663: serine/threonine-protein phosphatase 2B catalytic subunit alpha isoform isoform X1 [K04348; EC 3.1.3.16]
* ppp3ccb (100499601): serine/threonine-protein phosphatase 2B catalytic subunit gamma isoform isoform X1 [K04348; EC 3.1.3.16]
* 110531778: serine/threonine-protein phosphatase 2B catalytic subunit alpha isoform isoform X1 [K04348; EC 3.1.3.16]
* ppp3cca (110525888): protein phosphatase 3, catalytic subunit, gamma isozyme, a isoform X3 [K04348; EC 3.1.3.16]
* 110500629: serine/threonine-protein phosphatase 2B catalytic subunit alpha isoform isoform X2 [K04348; EC 3.1.3.16]
* 110534116: serine/threonine-protein phosphatase 2B catalytic subunit alpha isoform isoform X1 [K04348; EC 3.1.3.16]
* canb1 (100301739): Calcineurin subunit B [K06268]
* 110491294: calcineurin subunit B type 1 isoform X1 [K06268]
* 110486022: calcineurin subunit B type 1 [K06268]
* 110493736: calcineurin subunit B type 1 isoform X2 [K06268]
* tfeb (110528026): transcription factor EB isoform X1 [K15590]
* 110516128: transcription factor EB-like isoform X1 [K15590]
* 110489695: nuclear factor of activated T-cells, cytoplasmic 1 isoform X1 [K04446]
* nfatc1 (110496069): nuclear factor of activated T-cells, cytoplasmic 1 [K04446]
* 110496087: nuclear factor of activated T-cells, cytoplasmic 1 isoform X1 [K04446]
* 110518416: nuclear factor of activated T-cells, cytoplasmic 1 isoform X1 [K04446]
* nfatc2b (110528566): nuclear factor of activated T-cells, cytoplasmic 2 isoform X3 [K17332]
* 110492056: nuclear factor of activated T-cells, cytoplasmic 2 isoform X1 [K17332]
* 110532618: nuclear factor of activated T-cells, cytoplasmic 2 isoform X1 [K17332]
* 110524125: nuclear factor of activated T-cells, cytoplasmic 3 [K17333]
* nfatc3b (110499184): nuclear factor of activated T-cells, cytoplasmic 3 [K17333]
* 110506757: nuclear factor of activated T-cells, cytoplasmic 3-like isoform X1 [K17333]
* nfatc3a (110526622): nuclear factor of activated T-cells, cytoplasmic 3 isoform X1 [K17333]
* 110508500: nuclear factor of activated T-cells, cytoplasmic 4 [K17334]
* nfatc4 (110530573): nuclear factor of activated T-cells, cytoplasmic 4 [K17334]
* 110535113: nitric oxide synthase, brain isoform X1 [K13240; EC 1.14.13.39]
* nos1 (100136347): nitric oxide synthase, brain isoform X1 [K13240; EC 1.14.13.39]
* nos2 (100136036): nitric oxide synthase, inducible [K13241; EC 1.14.13.39]
* 110507147: nitric oxide synthase, inducible-like [K13241; EC 1.14.13.39]
* pde1a (110501757): calcium/calmodulin-dependent 3',5'-cyclic nucleotide phosphodiesterase 1A isoform X1 [K13755; EC 3.1.4.17]
* 110508296: calcium/calmodulin-dependent 3',5'-cyclic nucleotide phosphodiesterase 1A-like [K13755; EC 3.1.4.17]
* 110494792: calcium/calmodulin-dependent 3',5'-cyclic nucleotide phosphodiesterase 1B [K13755; EC 3.1.4.17]
* 110528588: calcium/calmodulin-dependent 3',5'-cyclic nucleotide phosphodiesterase 1B [K13755; EC 3.1.4.17]
* pde1ca (110535511): calcium/calmodulin-dependent 3',5'-cyclic nucleotide phosphodiesterase 1A isoform X2 [K13755; EC 3.1.4.17]
* 110520320: calcium/calmodulin-dependent 3',5'-cyclic nucleotide phosphodiesterase 1A isoform X1 [K13755; EC 3.1.4.17]
* ptk2bb (110522644): protein-tyrosine kinase 2-beta [K05871; EC 2.7.10.2]
* 110529162: protein-tyrosine kinase 2-beta isoform X1 [K05871; EC 2.7.10.2]
* ptk2ba (110498235): protein-tyrosine kinase 2-beta isoform X1 [K05871; EC 2.7.10.2]
* itpkb (110522256): inositol-trisphosphate 3-kinase B [K00911; EC 2.7.1.127]
* 110503551: inositol-trisphosphate 3-kinase B isoform X1 [K00911; EC 2.7.1.127]
* 110529641: inositol-trisphosphate 3-kinase B [K00911; EC 2.7.1.127]
* 110504390: inositol-trisphosphate 3-kinase B-like [K00911; EC 2.7.1.127]
* 110537317: inositol-trisphosphate 3-kinase C isoform X2 [K00911; EC 2.7.1.127]
* 110498080: inositol-trisphosphate 3-kinase A isoform X1 [K00911; EC 2.7.1.127]
* 110505365: inositol-trisphosphate 3-kinase A isoform X1 [K00911; EC 2.7.1.127]
* 110507392: uncharacterized protein LOC110507392 isoform X1 [K00911; EC 2.7.1.127]
* itpkca (110533805): inositol-trisphosphate 3-kinase C isoform X1 [K00911; EC 2.7.1.127]
* 110485978: protein kinase C alpha type [K02677; EC 2.7.11.13]
* si:ch73-374l24.1 (110486800): protein kinase C alpha type [K02677; EC 2.7.11.13]
* 110486837: protein kinase C alpha type [K02677; EC 2.7.11.13]
* 110493701: protein kinase C alpha type isoform X1 [K02677; EC 2.7.11.13]
* prkcbb (118947071): protein kinase C beta type-like [K19662; EC 2.7.11.13]
* 110510730: protein kinase C beta type [K19662; EC 2.7.11.13]
* 110498604: protein kinase C beta type-like [K19662; EC 2.7.11.13]
* 110515515: protein kinase C beta type isoform X1 [K19662; EC 2.7.11.13]
* prkcg (118945770): protein kinase C alpha type [K19663; EC 2.7.11.13]
* 110512786: protein kinase C alpha type-like [K19663; EC 2.7.11.13]

## Compounds on the reference map, across all species
ATP; NADH; Calcium cation; Diacylglycerol; 3',5'-Cyclic AMP; D-myo-Inositol 1,4,5-trisphosphate; Sodium cation; Sphingosine 1-phosphate; 1-Phosphatidyl-1D-myo-inositol 3,5-bisphosphate; Cyclic ADP-ribose; Nicotinic acid adenine dinucleotide phosphate

Name of this pathway: Calcium signaling pathway - Oncorhynchus mykiss (rainbow trout)
KEGG pathway omy04020

## Related pathways
* MAPK signaling pathway; Phosphatidylinositol signaling system; Apoptosis
